L-cysteine biosynthesis in Sander lucioperca

Class: Amino-acid biosynthesis. Proteins placed by automatic annotation (unreviewed entries).

Sub-pathway: L-cysteine from L-homocysteine and L-serine
Step 1 of 2: cystathionine beta-synthase (EC 4.2.1.22). Genes: CBS (A0A8C9YNA3), cbsb (A0A8C9ZW68)
  L-homocysteine + L-serine = L,L-cystathionine + H2O [RHEA:10112]
Step 2 of 2: cystathionine gamma-lyase (EC 4.4.1.1); homocysteine desulfhydrase (EC 4.4.1.2). Genes: cth (A0A8D0ATE1)
  L,L-cystathionine + H2O = 2-oxobutanoate + L-cysteine + NH4(+) [RHEA:14005]
  L-homocysteine + H2O = 2-oxobutanoate + hydrogen sulfide + NH4(+) + H(+) [RHEA:14501]
  L-homoserine = 2-oxobutanoate + NH4(+) [RHEA:24923]
  L-cysteine + H2O = hydrogen sulfide + pyruvate + NH4(+) + H(+) [RHEA:24931]
  L-selenocystathionine + H2O = L-selenocysteine + 2-oxobutanoate + NH4(+) [RHEA:31151]
Step 2 of 2: cystathionine gamma-lyase (EC 4.4.1.1); homocysteine desulfhydrase (EC 4.4.1.2). Genes: cth (A0A8D0AW67)
  L,L-cystathionine + H2O = 2-oxobutanoate + L-cysteine + NH4(+) [RHEA:14005]
  L-homocysteine + H2O = 2-oxobutanoate + hydrogen sulfide + NH4(+) + H(+) [RHEA:14501]
  L-cysteine + H2O = hydrogen sulfide + pyruvate + NH4(+) + H(+) [RHEA:24931]
  L-homoserine = 2-oxobutanoate + NH4(+) [RHEA:24923]
  L-selenocystathionine + H2O = L-selenocysteine + 2-oxobutanoate + NH4(+) [RHEA:31151]
Step 2 of 2: cystathionine gamma-lyase (EC 4.4.1.1); homocysteine desulfhydrase (EC 4.4.1.2). Genes: cth (A0A8D0AWB5)
  L,L-cystathionine + H2O = 2-oxobutanoate + L-cysteine + NH4(+) [RHEA:14005]
  L-homoserine = 2-oxobutanoate + NH4(+) [RHEA:24923]
  L-homocysteine + H2O = 2-oxobutanoate + hydrogen sulfide + NH4(+) + H(+) [RHEA:14501]
  L-cysteine + H2O = hydrogen sulfide + pyruvate + NH4(+) + H(+) [RHEA:24931]
  L-selenocystathionine + H2O = L-selenocysteine + 2-oxobutanoate + NH4(+) [RHEA:31151]
Step 2 of 2: cystathionine gamma-lyase (EC 4.4.1.1); homocysteine desulfhydrase (EC 4.4.1.2). Genes: cth (A0A8D0B0G8)
  L,L-cystathionine + H2O = 2-oxobutanoate + L-cysteine + NH4(+) [RHEA:14005]
  L-homoserine = 2-oxobutanoate + NH4(+) [RHEA:24923]
  L-cysteine + H2O = hydrogen sulfide + pyruvate + NH4(+) + H(+) [RHEA:24931]
  L-homocysteine + H2O = 2-oxobutanoate + hydrogen sulfide + NH4(+) + H(+) [RHEA:14501]
  L-selenocystathionine + H2O = L-selenocysteine + 2-oxobutanoate + NH4(+) [RHEA:31151]
Step 2 of 2: cystathionine gamma-lyase (EC 4.4.1.1); homocysteine desulfhydrase (EC 4.4.1.2). Genes: cth (A0A8D0AUN9)
  L,L-cystathionine + H2O = 2-oxobutanoate + L-cysteine + NH4(+) [RHEA:14005]
  L-cysteine + H2O = hydrogen sulfide + pyruvate + NH4(+) + H(+) [RHEA:24931]
  L-homoserine = 2-oxobutanoate + NH4(+) [RHEA:24923]
  L-homocysteine + H2O = 2-oxobutanoate + hydrogen sulfide + NH4(+) + H(+) [RHEA:14501]
  L-selenocystathionine + H2O = L-selenocysteine + 2-oxobutanoate + NH4(+) [RHEA:31151]
